# Photosynthesis > photophosphorylation > photosystem II > repair and reassembly cycle > assembly factor (LQY1)

Organism: Secale cereale
Source: MapMan bin assignment (PLAZA 5.0)

Genes assigned to this bin (1):
- GWHGASIY038388

Identifier: 1.1.1.4.9
Parent bin: Photosynthesis > photophosphorylation > photosystem II > repair and reassembly cycle
